Peptidoglycan biosynthesis in Corynebacterium vitaeruminis DSM 20294

Class: Cell wall biogenesis. Proteins placed by automatic annotation (unreviewed entries).

Member: D-alanine--D-alanine ligase (EC 6.3.2.4). Genes: ddl (B843_06295, W5Y129)
  2 D-alanine + ATP = D-alanyl-D-alanine + ADP + phosphate + H(+) [RHEA:11224]
Member: UDP-N-acetylmuramate dehydrogenase (EC 1.3.1.98). Genes: murB (B843_01795, W5XXI5)
  UDP-N-acetyl-alpha-D-muramate + NADP(+) = UDP-N-acetyl-3-O-(1-carboxyvinyl)-alpha-D-glucosamine + NADPH + H(+) [RHEA:12248]
Member: glutamate racemase (EC 5.1.1.3). Genes: murI (B843_10545, W5Y3L6)
  L-glutamate = D-glutamate [RHEA:12813]
Member: UDP-N-acetylmuramoyl-L-alanine--D-glutamate ligase (EC 6.3.2.9). Genes: murD (B843_08965, W5Y9H0)
  UDP-N-acetyl-alpha-D-muramoyl-L-alanine + D-glutamate + ATP = UDP-N-acetyl-alpha-D-muramoyl-L-alanyl-D-glutamate + ADP + phosphate + H(+) [RHEA:16429]
Member: UDP-N-acetylglucosamine 1-carboxyvinyltransferase (EC 2.5.1.7). Genes: murA (B843_10690, W5YAF8)
  phosphoenolpyruvate + UDP-N-acetyl-alpha-D-glucosamine = UDP-N-acetyl-3-O-(1-carboxyvinyl)-alpha-D-glucosamine + phosphate [RHEA:18681]
Member: UDP-N-acetylmuramate--L-alanine ligase (EC 6.3.2.8). Genes: murC (B843_08950, W5Y2R5)
  UDP-N-acetyl-alpha-D-muramate + L-alanine + ATP = UDP-N-acetyl-alpha-D-muramoyl-L-alanine + ADP + phosphate + H(+) [RHEA:23372]
Member: UDP-N-acetylmuramoyl-L-alanyl-D-glutamate--2,6-diaminopimelate ligase (EC 6.3.2.13). Genes: murE (B843_08980, W5Y1P2)
  UDP-N-acetyl-alpha-D-muramoyl-L-alanyl-D-glutamate + meso-2,6-diaminopimelate + ATP = UDP-N-acetyl-alpha-D-muramoyl-L-alanyl-gamma-D-glutamyl-meso-2,6-diaminopimelate + ADP + phosphate + H(+) [RHEA:23676]
Member: peptidoglycan glycosyltransferase (EC 2.4.99.28). Genes: B843_08960 (W5Y1T6)
  [GlcNAc-(1->4)-Mur2Ac(oyl-L-Ala-gamma-D-Glu-L-Lys-D-Ala-D-Ala)](n)-di-trans,octa-cis-undecaprenyl diphosphate + beta-D-GlcNAc-(1->4)-Mur2Ac(oyl-L-Ala-gamma-D-Glu-L-Lys-D-Ala-D-Ala)-di-trans,octa-cis-undecaprenyl diphosphate = [GlcNAc-(1->4)-Mur2Ac(oyl-L-Ala-gamma-D-Glu-L-Lys-D-Ala-D-Ala)](n+1)-di-trans,octa-cis-undecaprenyl diphosphate + di-trans,octa-cis-undecaprenyl diphosphate + H(+) [RHEA:23708]
Member: UDP-N-acetylmuramoyl-tripeptide--D-alanyl-D-alanine ligase (EC 6.3.2.10). Genes: murF (B843_08975, W5Y2S0)
  D-alanyl-D-alanine + UDP-N-acetyl-alpha-D-muramoyl-L-alanyl-gamma-D-glutamyl-meso-2,6-diaminopimelate + ATP = UDP-N-acetyl-alpha-D-muramoyl-L-alanyl-gamma-D-glutamyl-meso-2,6-diaminopimeloyl-D-alanyl-D-alanine + ADP + phosphate + H(+) [RHEA:28374]
Member: phospho-N-acetylmuramoyl-pentapeptide-transferase (EC 2.7.8.13). Genes: mraY (B843_08970, W5Y2M9)
  UDP-N-acetyl-alpha-D-muramoyl-L-alanyl-gamma-D-glutamyl-meso-2,6-diaminopimeloyl-D-alanyl-D-alanine + di-trans,octa-cis-undecaprenyl phosphate = di-trans,octa-cis-undecaprenyl diphospho-N-acetyl-alpha-D-muramoyl-L-alanyl-D-glutamyl-meso-2,6-diaminopimeloyl-D-alanyl-D-alanine + UMP [RHEA:28386]
Member: undecaprenyldiphospho-muramoylpentapeptide beta-N-acetylglucosaminyltransferase (EC 2.4.1.227). Genes: murG (B843_08955, W5Y1N6)
  di-trans,octa-cis-undecaprenyl diphospho-N-acetyl-alpha-D-muramoyl-L-alanyl-D-glutamyl-meso-2,6-diaminopimeloyl-D-alanyl-D-alanine + UDP-N-acetyl-alpha-D-glucosamine = di-trans,octa-cis-undecaprenyl diphospho-[N-acetyl-alpha-D-glucosaminyl-(1->4)]-N-acetyl-alpha-D-muramoyl-L-alanyl-D-glutamyl-meso-2,6-diaminopimeloyl-D-alanyl-D-alanine + UDP + H(+) [RHEA:31227]
Member: lipid II isoglutaminyl synthase (glutamine-hydrolyzing) (EC 6.3.5.13); glutaminase (EC 3.5.1.2). Genes: gatD (B843_01375, W5XXH1)
  beta-D-GlcNAc-(1->4)-Mur2Ac(oyl-L-Ala-gamma-D-Glu-L-Lys-D-Ala-D-Ala)-di-trans,octa-cis-undecaprenyl diphosphate + L-glutamine + ATP + H2O = beta-D-GlcNAc-(1->4)-Mur2Ac(oyl-L-Ala-D-isoglutaminyl-L-Lys-D-Ala-D-Ala)-di-trans,octa-cis-undecaprenyl diphosphate + L-glutamate + ADP + phosphate + H(+) [RHEA:57928]
  L-glutamine + H2O = L-glutamate + NH4(+) [RHEA:15889]
Member: lipid II isoglutaminyl synthase (glutamine-hydrolyzing) (EC 6.3.5.13). Genes: murT (B843_01380, W5Y580)
  beta-D-GlcNAc-(1->4)-Mur2Ac(oyl-L-Ala-gamma-D-Glu-L-Lys-D-Ala-D-Ala)-di-trans,octa-cis-undecaprenyl diphosphate + L-glutamine + ATP + H2O = beta-D-GlcNAc-(1->4)-Mur2Ac(oyl-L-Ala-D-isoglutaminyl-L-Lys-D-Ala-D-Ala)-di-trans,octa-cis-undecaprenyl diphosphate + L-glutamate + ADP + phosphate + H(+) [RHEA:57928]
  beta-D-GlcNAc-(1->4)-Mur2Ac(oyl-L-Ala-gamma-D-Glu-L-Lys-D-Ala-D-Ala)-di-trans,octa-cis-undecaprenyl diphosphate + ATP = beta-D-GlcNAc-(1->4)-Mur2Ac(oyl-L-Ala-gamma-D-O-P-Glu-L-Lys-D-Ala-D-Ala)-di-trans,octa-cis-undecaprenyl diphosphate + ADP [RHEA:59488]
  beta-D-GlcNAc-(1->4)-Mur2Ac(oyl-L-Ala-gamma-D-O-P-Glu-L-Lys-D-Ala-D-Ala)-di-trans,octa-cis-undecaprenyl diphosphate + NH4(+) = beta-D-GlcNAc-(1->4)-Mur2Ac(oyl-L-Ala-D-isoglutaminyl-L-Lys-D-Ala-D-Ala)-di-trans,octa-cis-undecaprenyl diphosphate + phosphate + H(+) [RHEA:57932]
Other members. Genes: B843_10405 (W5Y2I6), B843_02430 (W5Y5Y1)
